EMBL GEMs Weissella jogaejeotgali FOL01: Amino acids and related molecules
Organism: Weissella jogaejeotgali FOL01
11 reactions and 7 genes.
The model file names no subsystems; reactions are grouped by the subsystem or pathway that their identifiers have in BiGG, VMH, KEGG or MetaCyc, so a group may be only a fragment of its pathway.

1. Tetrahydrodipicolinate acetyltransferase, EC 2.3.1.-, 2.3.1.89
   Acetyl-CoA + H2O + 2,3,4,5-Tetrahydrodipicolinate → CoA + N Acetyl L 2 amino 6 oxopimelate  (cytosol)
   Genes: WP_075269337.1

2. Acetyl L L diaminopimelate aminotransferase
   L-Glutamate + N Acetyl L 2 amino 6 oxopimelate → 2-Oxoglutarate + N6 Acetyl LL 2 6 diaminopimelate  (cytosol)
   Genes: WP_075270522.1

3. N6 acetyl LL 2 6 diaminoheptanedioate amidohydrolase
   H2O + N6 Acetyl LL 2 6 diaminopimelate ⇌ LL-2,6-Diaminoheptanedioate + Acetate  (cytosol)
   Genes: WP_075269338.1

4. Arginase, EC 3.5.3.1
   L-Arginine + H2O → Urea + L Ornithine  (cytosol)

5. Ornithine transacetylase, EC 2.3.1.35
   N2-Acetyl-L-ornithine + L-Glutamate ⇌ N-Acetyl-L-glutamate + L Ornithine  (cytosol)

6. O succinylhomoserine lyase  methanethiol, EC 4.2.99.9
   O-Succinyl-L-homoserine + Methanethiol → H+ + L-Methionine + Succinate  (cytosol)
   Genes: WP_075270554.1

7. L methionine R oxide  H2O2
   Hydrogen peroxide + L-Methionine → H2O + L methionine R oxide  (cytosol)
   Genes: WP_075269412.1

8. L methionine R oxide reductase  trdrd
   Reduced thioredoxin + L methionine R oxide → H2O + L-Methionine + Oxidized thioredoxin  (cytosol)
   Genes: WP_075269412.1

9. L methionine S oxide reductase  H2O2
   Hydrogen peroxide + L-Methionine → H2O + L Methionine S oxide  (cytosol)
   Genes: WP_075269411.1

10. L methionine S oxide reductase  trdrd, EC 1.8.4.13, 1.8.4.14
   Reduced thioredoxin + L Methionine S oxide → H2O + L-Methionine + Oxidized thioredoxin  (cytosol)
   Genes: WP_075269411.1

11. Tryptophanase  L cysteine, EC 4.4.1.1, 4.4.1.28, 4.4.1.8
   L-Cysteine + H2O → H+ + Hydrogen sulfide + Ammonium + Pyruvate  (cytosol)
   Genes: WP_075268914.1

Genes: WP_075269338.1, WP_075269337.1, WP_075270522.1, WP_075269412.1, WP_075269411.1, WP_075270554.1, WP_075268914.1